VEGF binds to VEGFR leading to receptor dimerization

Organism: Sus scrofa
Source: Reactome R-SSC-195399

Inferred computationally, by protein orthology, from the curated human pathway; names of forms and residue numbers follow that pathway's proteins.

PMID: 16633338, 13678960, 15585754, 16835467

Parent pathway: VEGF ligand-receptor interactions

Steps (the source gives no order):

Step 1: VEGFA,B,PLGF bind to VEGFR1 leading to receptor dimerization
Reaction: VEGFA,VEGFB,PGF dimers [extracellular region] + 2 VEGFR1 (FLT1) [plasma membrane] -> VEGFR1 dimer:VEGFA, VEGFB, PGF dimers [plasma membrane]
Where:
  VEGFA,VEGFB,PGF dimers = any of PGF dimer, VEGFA dimer, VEGFB dimer
  PGF dimer = complex of 2 PGF
  VEGFA dimer = complex of 2 VEGFA(1-395)
  VEGFB dimer = complex of 2 VEGFB
  VEGFR1 dimer:VEGFA, VEGFB, PGF dimers = complex of VEGFA,VEGFB,PGF dimers, VEGFR1 dimer
  VEGFR1 dimer = complex of 2 VEGFR1 (FLT1)
PMID: 8637916, 12871269, 14764923, 15585754, 16336962, 2479986, 11387210, 9207067, 9722576
Follows, from another pathway: Homodimerization of VEGF proteins (in VEGF ligand-receptor interactions)

Step 2: VEGF-A,C,D bind to VEGFR2 leading to receptor dimerization
Reaction: 2 VEGFR2 (KDR) [plasma membrane] + VEGFA,C,D dimers [extracellular region] -> VEGFR2:VEGFA,C,D [plasma membrane]
Where:
  VEGFA,C,D dimers = any of VEGFA dimer, VEGFC dimer, VEGFD dimer
  VEGFC dimer = complex of 2 VEGFC
  VEGFD dimer = complex of 2 VEGFD
  VEGFR2:VEGFA,C,D = complex of VEGFA,C,D dimers, VEGFR2 dimer
  VEGFR2 dimer = complex of 2 VEGFR2 (KDR)
PMID: 8617204, 1417831, 7824266, 15585754, 12881528, 9435229, 16336962, 9207067, 11387210, 16835467, 11004490
Follows, from another pathway: Homodimerization of VEGF proteins (in VEGF ligand-receptor interactions)
Leads on, in another pathway, to: VEGFR2 autophosphorylates (in VEGFA-VEGFR2 Pathway)

Step 3: VEGF-C,D bind to VEGFR3 leading to receptor dimerization
Reaction: VEGFC,VEGFD dimers [extracellular region] + 2 FLT4 [plasma membrane] -> VEGFR3 dimer:VEGFC, VEGFD dimers [plasma membrane]
Where:
  VEGFC,VEGFD dimers = any of VEGFC dimer, VEGFD dimer
  VEGFR3 dimer:VEGFC, VEGFD dimers = complex of VEGFC,VEGFD dimers, VEGFR3 dimer
  VEGFR3 dimer = complex of 2 FLT4
PMID: 8617204, 8700872, 15585754, 12881528, 9435229, 11532940
Follows, from another pathway: Homodimerization of VEGF proteins (in VEGF ligand-receptor interactions)

Genes (8): FLT1, FLT4, KDR, PGF, VEGFA, VEGFB, VEGFC, VEGFD